EMBL GEMs Streptomyces auratus AGR0001: Amino acids and related molecules
Organism: Streptomyces auratus AGR0001
8 reactions and 6 genes.
The model file names no subsystems; reactions are grouped by the subsystem or pathway that their identifiers have in BiGG, VMH, KEGG or MetaCyc, so a group may be only a fragment of its pathway.

- L-Arginine + H2O → Urea + L Ornithine in the cytosol. Arginase (EC 3.5.3.1), encoded by WP_006602125.1.
- 2-Oxoglutarate + L Ornithine → L-Glutamate + L-Glutamate 5-semialdehyde in the cytosol. Ornithine transaminase (EC 2.6.1.13), encoded by WP_006603683.1.
- D-Alanyl-D-alanine + H2O → 2 D-Alanine in the extracellular space. D alanyl aminopeptidase (EC 3.4.13.22), encoded by WP_006602138.1.
- (R)-2,3-Dihydroxy-3-methylpentanoate → H2O + R 2 Oxo 3 methylpentanoate in the cytosol. Dihydroxy acid dehydratase  2 3 dihydroxy 3 methylpentanoate, no gene assigned.
- H2O + L-Isoleucine + NAD+ ⇌ H+ + NADH + Ammonium + R 2 Oxo 3 methylpentanoate in the cytosol. Isoleucine dehydrogenase (EC 1.4.1.20, 1.4.1.9), encoded by WP_006604680.1.
- Reduced glutathione + H2O ⇌ Cys-Gly + L-Glutamate in the extracellular space. Gamma glutamyltransferase (EC 3.4.19, 3.4.19.13), encoded by WP_006602184.1.
- H2O + 4-Imidazolone-5-propanoate → N-Formimidoyl-L-glutamate in the cytosol. Imidazolonepropionase (EC 3.5.2, 3.5.2.7), encoded by WP_006605200.1.
- H2O + N-Formimidoyl-L-glutamate → L-Glutamate + Formamide in the cytosol. Formimidoylglutamase (EC 3.5.3.8), no gene assigned.